Organism: Hyella patelloides LEGE 07179. Proteins placed by automatic annotation (unreviewed entries).

Sub-pathway: iminoaspartate from L-aspartate (oxidase route)
Step 1 of 1: L-aspartate oxidase (EC 1.4.3.16). Genes: nadB (H1P_300001, A0A563VUB8)
  L-aspartate + O2 = iminosuccinate + H2O2 [RHEA:25876]

Sub-pathway: quinolinate from iminoaspartate
Step 1 of 1: quinolinate synthase (EC 2.5.1.72). Genes: nadA (H1P_690016, A0A563W350)
  iminosuccinate + dihydroxyacetone phosphate = quinolinate + phosphate + 2 H2O + H(+) [RHEA:25888]

Sub-pathway: nicotinate D-ribonucleotide from quinolinate
Step 1 of 1: nicotinate-nucleotide diphosphorylase (carboxylating) (EC 2.4.2.19). Genes: nadC (H1P_770021, A0A563W3Y0)
  nicotinate beta-D-ribonucleotide + CO2 + diphosphate = quinolinate + 5-phospho-alpha-D-ribose 1-diphosphate + 2 H(+) [RHEA:12733]

Sub-pathway: deamido-NAD(+) from nicotinate D-ribonucleotide
Step 1 of 1: nicotinate-nucleotide adenylyltransferase (EC 2.7.7.18). Genes: nadD (H1P_50032, A0A563VZN1)
  nicotinate beta-D-ribonucleotide + ATP + H(+) = deamido-NAD(+) + diphosphate [RHEA:22860]

Sub-pathway: NAD(+) from deamido-NAD(+) (L-Gln route)
Step 1 of 1: NAD(+) synthase (glutamine-hydrolyzing) (EC 6.3.5.1). Genes: nadE (H1P_50030, A0A563VZK5)
  deamido-NAD(+) + L-glutamine + ATP + H2O = L-glutamate + AMP + diphosphate + NAD(+) + H(+) [RHEA:24384]

Pathway: NAD(+) biosynthesis (cofactor biosynthesis) in Hyella patelloides LEGE 07179.
